# Taurine and hypotaurine metabolism - Brasilonema octagenarum
KEGG pathway box00430
Organism: Brasilonema octagenarum (Prokaryotes > Bacteria > Cyanobacteriota > Brasilonema)
The steps and any description are KEGG's general ones. This genome's genes are matched to them by orthology.
Only part of this genome's gene assignments is listed here.
Class: Metabolism > Metabolism of other amino acids

## Reactions
  Taurine => 5-L-Glutamyl-taurine. (5-L-Glutamyl)-peptide + Taurine <=> Peptide + 5-L-Glutamyl-taurine (R01687, EC 2.3.2.2). Catalysed by gamma-glutamyltranspeptidase / glutathione hydrolase: ggt (DP113_17045).
  L-Alanine <=> Pyruvate. L-Alanine + NAD+ + H2O <=> Pyruvate + Ammonia + NADH + H+ (R00396, EC 1.4.1.1). Catalysed by alanine dehydrogenase: ald (DP113_02855).
